chorismate biosynthesis from 3-dehydroquinate

Organism: Oropetium thomaeum
Source: OthomaeumCyc enzyme list, placed on PMN pathways by enzyme name (computationally predicted pathway/genome database)

Reactions in order:
1. 3-dehydroquinate => H2O + 3-dehydroshikimate (EC 4.2.1.10; 3-DEHYDROQUINATE-DEHYDRATASE-RXN)
   no enzyme is linked to this step in the database
2. H+ + 3-dehydroshikimate + NADPH => shikimate + NADP+ (EC 1.1.1.25; SHIKIMATE-5-DEHYDROGENASE-RXN)
   enzyme: shikimate dehydrogenase, encoded by Oropetium_20150105_24121, Oropetium_20150105_25082
3. shikimate + ATP => H+ + shikimate 3-phosphate + ADP (EC 2.7.1.71; SHIKIMATE-KINASE-RXN)
   enzyme: shikimate kinase, encoded by Oropetium_20150105_01834, Oropetium_20150105_04213
4. shikimate 3-phosphate + phosphoenolpyruvate => 5-enolpyruvoyl-shikimate 3-phosphate + phosphate (EC 2.5.1.19; 2.5.1.19-RXN)
   enzyme: 3-phosphoshikimate 1-carboxyvinyltransferase, encoded by Oropetium_20150105_17015
5. 5-enolpyruvoyl-shikimate 3-phosphate => phosphate + chorismate (EC 4.2.3.5; CHORISMATE-SYNTHASE-RXN)
   enzyme: chorismate synthase, encoded by Oropetium_20150105_00736

Genes (6): Oropetium_20150105_24121, Oropetium_20150105_25082, Oropetium_20150105_01834, Oropetium_20150105_04213, Oropetium_20150105_17015, Oropetium_20150105_00736

Identifier: PWY-6163
Pathway class: Chorismate Biosynthesis
Part of: chorismate biosynthesis I
Linked pathways: 3-dehydroquinate -> 3-dehydroquinate biosynthesis I
Evidence in the reference record: experimental

Summary (from the reference record of this pathway):
Background In this pathway chorismate is synthesized from 3-dehydroquinate. The pathway is found in prokaryotes (both bacteria and archaea) and several eukaryotes, including ascomycete fungi, apicomplexans, plants and algae [PMID 16963634]. However, it's starting point, 3-dehydroquinate, can be synthesized in different routes. In most microorganisms it is synthesized from D-erythrose 4-phosphate (see 3-dehydroquinate biosynthesis I), but the methanogens of the Euryarchaeota phylum utilize an alternative route [PMID 15182204] (see 3-dehydroquinate biosynthesis II (archaea)). Chorismate is an intermediate in the synthesis of the three aromatic amino acids: L-phenylalanine, L-tyrosine and L-tryptophan. These amino acids serve as substrates in other pathways for secondary metabolites such as alkaloids, flavonoids, lignin, coumarin, indole derivatives and other phenolic compounds [PMID 22296303]. Shikimate is an important intermediate in the chorismate biosynthetic pathway. It was first isolated from Japanese star anise. Shikimate is used for the production of some antiviral drugs used to halt the spread of the flu virus, but as a biosynthetic intermediate, it is usually not found in high concentrations in organisms. Shikimate can be easily harvested from the needles of several species of pine trees, and biosynthetic pathways in Escherichia coli have been enhanced to obtain sufficient amounts of the metabolite for commercial use. About this Pathway 3-deoxy-d-arabino-heptulosonate 7-phosphate synthase (DAHP synthase) catalyzes the condensation of phosphoenolpyruvate and D-erythrose 4-phosphate to form 3-deoxy-D-arabino-heptulosonate 7-phosphate (DAHP). It is a crucial enzyme that controls flux through the chorismate pathway in plants [PMID 22296303]. Three different isoforms of the enzyme encoded by aroF, aroG and aroH are expressed in Escherichia coli and these enzymes are subject to feedback inhibition by the aromatic amino acids produced [PMID 4884590]. 3-dehydroquinate synthase catalyzes the transformation of DAHP to 3-dehydroquinate (DHQ). While this reaction requires NAD as a cofactor, there is no net use of NAD as the reaction regenerates it. 3-dehydroquinate dehydratase hydrolyzes DHQ to 3-dehydroshikimate which is subsequently reduced to shikimate by shikimate dehydrogenase. Shikimate kinase catalyzes the fifth reaction in chorismate biosynthesis. The kinase forms a complex with the bifunctional DAHP synthase-chorismate mutase enzyme. The complex may serve as a regulatory unit [PMID 170268]. 5-enolpyruvoylshikimate-3-phosphate synthase catalyzes the penultimate step in chorismate biosynthesis. The synthase is activated by ammonium ions and exhibits allosteric behavior. Glyphosate (N-phosphonomethyl glycine) acts as a competitive inhibitor with respect to PEP and as a partial uncompetitive inhibitor with respect to shikimate 3-P [PMID 3111378, 7744055, 7589547]. Chorismate synthase acts in the shikimate pathway. It catalyses the conversion of 5-enolpyruvylshikimate 3-phosphate into chorismate, the key branch-point intermediate in aromatic biosynthesis.
